Transport in Infirmifilum uzonense
Subsystem of KBase model GCF_000993805.1, a genome-scale metabolic model of Infirmifilum uzonense. It holds 36 reactions and 14 genes.
The model file names no subsystems; reactions are grouped by the subsystem or pathway that their identifiers have in BiGG, VMH, KEGG or MetaCyc, so a group may be only a fragment of its pathway.

- H2O [cytosol] + ATP [cytosol] + Pb [cytosol] → ADP [cytosol] + Phosphate [cytosol] + H+ [cytosol] + Pb [extracellular space]. Lead (Pb+2) ABC transporter, encoded by MA03_RS02610 and MA03_RS04035.
- H2O [cytosol] + ATP [cytosol] + L-alanylglycine [extracellular space] → ADP [cytosol] + Phosphate [cytosol] + H+ [cytosol] + L-alanylglycine [cytosol]. oligopeptide-transporting ATPase (EC 3.6.3.23, 3.A.1.5.-), encoded by MA03_RS00710 or MA03_RS02660 or MA03_RS02655 or (MA03_RS02670 and MA03_RS00690).
- H2O [cytosol] + ATP [cytosol] + ala-L-Thr-L [extracellular space] → ADP [cytosol] + Phosphate [cytosol] + H+ [cytosol] + ala-L-Thr-L [cytosol]. Dipeptide transport via ABC system (ala-thr) (EC 3.A.1.5.-), encoded by MA03_RS00710 or MA03_RS02660 or MA03_RS02655 or (MA03_RS00690 and MA03_RS02670).
- H2O [cytosol] + ATP [cytosol] + ala-L-glu-L [extracellular space] → ADP [cytosol] + Phosphate [cytosol] + H+ [cytosol] + ala-L-glu-L [cytosol]. Dipeptide transport via ABC system (ala-glu) (EC 3.A.1.5.-), encoded by MA03_RS00710 or MA03_RS02660 or MA03_RS02655 or (MA03_RS02670 and MA03_RS00690).
- Phosphoenolpyruvate [cytosol] + Salicin [extracellular space] ⇌ Pyruvate [cytosol] + Salicin-6P [cytosol]. salicin transport via PEP:Pyr PTS, encoded by MA03_RS04290 and ptsP [MA03_RS04285].
- H+ [extracellular space] + Glycerol-3-phosphate [extracellular space] ⇌ H+ [cytosol] + Glycerol-3-phosphate [cytosol]. glycerol-3-phosphate transport in via proton symport, encoded by MA03_RS01510.
- H2O [cytosol] + ATP [cytosol] + Cys-Gly [extracellular space] → ADP [cytosol] + Phosphate [cytosol] + H+ [cytosol] + Cys-Gly [cytosol]. oligopeptide-transporting ATPase (EC 3.6.3.23, 3.A.1.5.-), encoded by MA03_RS00710 or MA03_RS02660 or MA03_RS02655 or (MA03_RS00690 and MA03_RS02670).
- H2O [cytosol] + ATP [cytosol] + Gly-Met [extracellular space] → ADP [cytosol] + Phosphate [cytosol] + H+ [cytosol] + Gly-Met [cytosol]. oligopeptide-transporting ATPase (EC 3.6.3.23, 3.A.1.5.-), encoded by MA03_RS00710 or MA03_RS02660 or MA03_RS02655 or (MA03_RS02670 and MA03_RS00690).
- 0.5 O2 [cytosol] + 2.5 H+ [cytosol] + Ubiquinol-8 [cytosol] → H2O [cytosol] + 2.5 H+ [extracellular space] + Ubiquinone-8 [cytosol]. cytochrome oxidase bo3 (ubiquinol-8: 2.5 protons), encoded by MA03_RS02340 and MA03_RS02335.
- H2O [cytosol] + ATP [cytosol] + ala-L-asp-L [extracellular space] → ADP [cytosol] + Phosphate [cytosol] + H+ [cytosol] + ala-L-asp-L [cytosol]. oligopeptide-transporting ATPase (EC 3.6.3.23, 3.A.1.5.-), encoded by MA03_RS00710 or MA03_RS02660 or MA03_RS02655 or (MA03_RS02670 and MA03_RS00690).
- H2O [cytosol] + ATP [cytosol] + Gly-Phe [extracellular space] → ADP [cytosol] + Phosphate [cytosol] + H+ [cytosol] + Gly-Phe [cytosol]. Gly-Phe ABC transporters (EC 3.A.1.5.-), encoded by MA03_RS00710 or MA03_RS02660 or MA03_RS02655 or (MA03_RS00690 and MA03_RS02670).
- H2O [cytosol] + ATP [cytosol] + Gly-Cys [extracellular space] → ADP [cytosol] + Phosphate [cytosol] + H+ [cytosol] + Gly-Cys [cytosol]. Gly-Cys ABC transporters (EC 3.A.1.5.-), encoded by MA03_RS00710 or MA03_RS02660 or MA03_RS02655 or (MA03_RS02670 and MA03_RS00690).
- H2O [cytosol] + ATP [cytosol] + Gly-Gln [extracellular space] → ADP [cytosol] + Phosphate [cytosol] + H+ [cytosol] + Gly-Gln [cytosol]. oligopeptide-transporting ATPase (EC 3.6.3.23, 3.A.1.5.-), encoded by MA03_RS00710 or MA03_RS02660 or MA03_RS02655 or (MA03_RS00690 and MA03_RS02670).
- H2O [cytosol] + ATP [cytosol] + Vitamin B12r [extracellular space] → ADP [cytosol] + Phosphate [cytosol] + H+ [cytosol] + Vitamin B12r [cytosol]. ATP phosphohydrolase (vitamin B12-importing) (EC 3.6.3.33), encoded by MA03_RS02530.
- H2O [cytosol] + ATP [cytosol] + Mg [extracellular space] → ADP [cytosol] + Phosphate [cytosol] + H+ [cytosol] + Mg [cytosol]. Mg2+-importing ATPase (EC 3.6.3.2, 7.2.2.m), no gene assigned.
- Arsenate [cytosol] → Arsenate [extracellular space]. Arsenate transporter, encoded by MA03_RS02255.
- H2O [cytosol] + ATP [cytosol] + Gly-Tyr [extracellular space] → ADP [cytosol] + Phosphate [cytosol] + H+ [cytosol] + Gly-Tyr [cytosol]. Gly-Try ABC transporters (EC 3.A.1.5.-), encoded by MA03_RS00710 or MA03_RS02660 or MA03_RS02655 or (MA03_RS02670 and MA03_RS00690).
- H2O [cytosol] + ATP [cytosol] + Ala-Leu [extracellular space] → ADP [cytosol] + Phosphate [cytosol] + H+ [cytosol] + Ala-Leu [cytosol]. oligopeptide-transporting ATPase (EC 3.6.3.23, 3.A.1.5.-), encoded by MA03_RS00710 or MA03_RS02660 or MA03_RS02655 or (MA03_RS00690 and MA03_RS02670).
- H2O [cytosol] + ATP [cytosol] + gly-asp-L [extracellular space] → ADP [cytosol] + Phosphate [cytosol] + H+ [cytosol] + gly-asp-L [cytosol]. oligopeptide-transporting ATPase (EC 3.6.3.23), encoded by MA03_RS00710 or MA03_RS02660 or MA03_RS02655 or (MA03_RS02670 and MA03_RS00690).
- H2O [cytosol] + ATP [cytosol] + gly-pro-L [extracellular space] → ADP [cytosol] + Phosphate [cytosol] + H+ [cytosol] + gly-pro-L [cytosol]. Dipeptide transport via ABC system (gly-pro-L) (EC 3.A.1.5.-), encoded by MA03_RS00710 or MA03_RS02660 or MA03_RS02655 or (MA03_RS00690 and MA03_RS02670).
- H2O [cytosol] + ATP [cytosol] + Gly-Leu [extracellular space] → ADP [cytosol] + Phosphate [cytosol] + H+ [cytosol] + Gly-Leu [cytosol]. Gly-Leu ABC transporters (EC 3.A.1.5.-), encoded by MA03_RS00710 or MA03_RS02660 or MA03_RS02655 or (MA03_RS02670 and MA03_RS00690).
- O2 [extracellular space] ⇌ O2 [cytosol]. O2 transport via diffusion, no gene assigned.
- H2O [cytosol] + ATP [cytosol] + Vitamin B12 [extracellular space] → ADP [cytosol] + Phosphate [cytosol] + H+ [cytosol] + Vitamin B12 [cytosol]. Vitamin ABC transport, encoded by MA03_RS02530.
- H2O [cytosol] + ATP [cytosol] + gly-glu-L [extracellular space] → ADP [cytosol] + Phosphate [cytosol] + H+ [cytosol] + gly-glu-L [cytosol]. Dipeptide transport via ABC system (gly-glu), encoded by MA03_RS00710 or MA03_RS02660 or MA03_RS02655 or (MA03_RS02670 and MA03_RS00690).
- H2O [cytosol] + ATP [cytosol] + Ala-Gln [extracellular space] → ADP [cytosol] + Phosphate [cytosol] + H+ [cytosol] + Ala-Gln [cytosol]. oligopeptide-transporting ATPase (EC 3.6.3.23, 3.A.1.5.-), encoded by MA03_RS00710 or MA03_RS02660 or MA03_RS02655 or (MA03_RS02670 and MA03_RS00690).
- H2O [cytosol] + ATP [cytosol] + met-L-ala-L [extracellular space] → ADP [cytosol] + Phosphate [cytosol] + H+ [cytosol] + met-L-ala-L [cytosol]. Dipeptide transport via ABC system (met-ala) (EC 3.A.1.5.-), encoded by MA03_RS00710 or MA03_RS02660 or MA03_RS02655 or (MA03_RS02670 and MA03_RS00690).
- H2O [cytosol] + ATP [cytosol] + gly-asn-L [extracellular space] → ADP [cytosol] + Phosphate [cytosol] + H+ [cytosol] + gly-asn-L [cytosol]. Dipeptide transport via ABC system (gly-asn) (EC 3.A.1.5.-), encoded by MA03_RS00710 or MA03_RS02660 or MA03_RS02655 or (MA03_RS02670 and MA03_RS00690).
- H2O [cytosol] + ATP [cytosol] + Ala-His [extracellular space] → ADP [cytosol] + Phosphate [cytosol] + H+ [cytosol] + Ala-His [cytosol]. oligopeptide-transporting ATPase (EC 3.6.3.23, 3.A.1.5.-), encoded by MA03_RS00710 or MA03_RS02660 or MA03_RS02655 or (MA03_RS02670 and MA03_RS00690).
- CO2 [extracellular space] ⇌ CO2 [cytosol]. CO2 transporter via diffusion, no gene assigned.
- NH3 [extracellular space] → NH3 [cytosol]. Ammonia transport via diffusion, no gene assigned.
- Cl- [extracellular space] → Cl- [cytosol]. chlorideion transport out via diffusion, no gene assigned.
- Co2+ [extracellular space] → Co2+ [cytosol]. cobalt transport in/out via permease (no H+), no gene assigned.
- Sulfate [extracellular space] + H+ [extracellular space] → Sulfate [cytosol] + H+ [cytosol]. sulfate transport in via proton symport (EC 2.A.53.-.-), no gene assigned.
- ADP [cytosol] + Phosphate [cytosol] + Ca2+ [extracellular space] + H+ [cytosol] → H2O [cytosol] + ATP [cytosol] + Ca2+ [cytosol]. calcium efflux  via ABC system (EC 3.6.3.-, 3.6.3.8, 7.2.2.h), no gene assigned.
- H2O [cytosol] + ATP [cytosol] + Cu2+ [extracellular space] → ADP [cytosol] + Phosphate [cytosol] + Cu2+ [cytosol] + H+ [cytosol]. Copper transport via ABC system, encoded by MA03_RS02610 and MA03_RS04035.
- H2O [cytosol] + ATP [cytosol] + Cu2+ [cytosol] → ADP [cytosol] + Phosphate [cytosol] + Cu2+ [extracellular space] + H+ [cytosol]. Copper-transporting ATPase (EC 3.6.3.-, 3.6.3.4, 3.A.3.-.-), encoded by MA03_RS02610 and MA03_RS04035.

Genes: MA03_RS02610, MA03_RS04035, MA03_RS00710, MA03_RS02660, MA03_RS02655, MA03_RS02670, MA03_RS00690, MA03_RS04290, ptsP, MA03_RS01510, MA03_RS02340, MA03_RS02335, MA03_RS02530, MA03_RS02255